UDP-N-acetyl-alpha-D-glucosamine biosynthesis in Coprothermobacter proteolyticus DSM 5265

Class: Nucleotide-sugar biosynthesis. Proteins placed by automatic annotation (unreviewed entries).

Sub-pathway: UDP-N-acetyl-alpha-D-glucosamine from N-acetyl-alpha-D-glucosamine 1-phosphate
Step 1 of 1: UDP-N-acetylglucosamine diphosphorylase (EC 2.7.7.23); glucosamine-1-phosphate N-acetyltransferase (EC 2.3.1.157). Genes: glmU (COPRO5265_0758, B5Y8K8)
  N-acetyl-alpha-D-glucosamine 1-phosphate + UTP + H(+) = UDP-N-acetyl-alpha-D-glucosamine + diphosphate [RHEA:13509]
  alpha-D-glucosamine 1-phosphate + acetyl-CoA = N-acetyl-alpha-D-glucosamine 1-phosphate + CoA + H(+) [RHEA:13725]
